One subsystem of AGORA2 Clostridium asparagiforme DSM 15981, a genome-scale metabolic model of Clostridium asparagiforme DSM 15981, version 2.01: 10 reactions and 12 genes.

reaction | equation | compartment | EC | gene rule | PMID
anthranilate synthase | chorismate + L-glutamine -> anthranilate + L-glutamate + H+ + Pyruvate | cytosol | 4.1.3.27 | 518636.5.42_1.peg or 518636.5.43_2.peg | -
anthranilate phosphoribosyltransferase | anthranilate + 5-Phospho-alpha-D-ribose 1-diphosphate -> Diphosphate + N-(5-Phospho-D-ribosyl)anthranilate | cytosol | 2.4.2.18 | 518636.5.44_5.peg | -
phosphoribosylanthranilate isomerase | N-(5-Phospho-D-ribosyl)anthranilate <-> 1-(2-Carboxyphenylamino)-1-deoxy-D-ribulose 5-phosphate | cytosol | 5.3.1.24 | 518636.5.46_6.peg | -
indole-3-glycerol-phosphate synthase | 1-(2-Carboxyphenylamino)-1-deoxy-D-ribulose 5-phosphate + H+ -> C-(3-Indolyl)-glycerol 3-phosphate + CO2 + H2O | cytosol | 4.1.1.48 | 518636.5.45_9.peg | -
tryptophan synthase (indoleglycerol phosphate) | C-(3-Indolyl)-glycerol 3-phosphate + L-serine -> Glyceraldehyde 3-phosphate + H2O + L-tryptophan | cytosol | 4.2.1.20 | 518636.5.47_11.peg or 518636.5.48_10.peg | -
Tryptophanase (L-tryptophan) irreversible | H2O + L-tryptophan -> Indole + Ammonium + Pyruvate | cytosol | - | - | -
tryptophan synthase (indole) | Indole + L-serine -> H2O + L-tryptophan | cytosol | 4.2.1.122, 4.2.1.20 | 518636.5.peg.47 and 518636.5.peg.48 | -
tryptophan transaminase | 2-Oxoglutarate + L-tryptophan <-> L-glutamate + Indolepyruvate | cytosol | 2.6.1.27 | 518636.5.peg.5004 | -
tryptophan synthase (indoleglycerol phosphate) | C-(3-Indolyl)-glycerol 3-phosphate -> Glyceraldehyde 3-phosphate + Indole | cytosol | 4.1.2.8, 4.2.1.20 | 518636.5.peg.47 and 518636.5.peg.48 | -
anthranilate synthase 2 | chorismate + Ammonium -> anthranilate + H2O + H+ + Pyruvate | cytosol | 4.1.3.27 | 518636.5.peg.42 and 518636.5.peg.43 | -

Subsystem: Tryptophan metabolism